Cationic antimicrobial peptide (CAMP) resistance - Pantoea alhagi
KEGG pathway palh01503
Organism: Pantoea alhagi (Prokaryotes > Bacteria > Enterobacteria > Pantoea)
Projected from a reference pathway through KEGG orthologs, so not all of it need apply to this organism.
Class: Human Diseases > Drug resistance: antimicrobial

Cationic antimicrobial peptides (CAMPs) play an important role in host defense against microbial infection and are key components of the innate immune response. These are found among all classes of life ranging from prokaryotes to humans. In addition to the natural peptides, thousands of synthetic variants have been produced. CAMPs weaken the integrity of the bacterial inner and outer membranes and subsequently kill bacterial cells. On the other hand, bacteria have developed a number of mechanisms against CAMPs. These resistance mechanisms include decreased affinity to CAMPs by substitution of anionic cell surface constituents with cationic molecules; biosynthesis and crosslinking of cell envelope components; external trapping mechanisms that bind or neutralize the CAMPs by direct secretion of proteins, or the release of CAMPs binding molecules from the host cell surface; membrane efflux pumps; and production of peptidases.

## Interactions and regulation (reference wiring, genes placed by orthology)
  C18G peptide activates B1H58_19590 [phoQ].
  B1H58_19590 [phoQ] activates B1H58_19585 [phoP].
  B1H58_18855 [prtC] inhibits LL-37.
  B1H58_05075 [basS] activates B1H58_05070 [basR].
  B1H58_05070 [basR] induces expression of B1H58_18050 [eptA].
  B1H58_17050 [sapA] binds B1H58_17045 [sapB].
  B1H58_08180 [cpxA] activates B1H58_08185 [cpxR].
  B1H58_08185 [cpxR] induces expression of amiC/B1H58_12970 [amiABC]/B1H58_09925 [amiABC], B1H58_18140 [ldtA_B_C_E], B1H58_03105 [degP], B1H58_07835 [dsbA], B1H58_05845 [PPIA] and B1H58_17415 [marA].
  B1H58_17415 [marA] induces expression of B1H58_01740 [acrA], B1H58_12170 [acrB]/B1H58_01745 [acrB] and B1H58_10505 [tolC].
  B1H58_17035 [sapD] binds B1H58_17045 [sapB].
  B1H58_17030 [sapF] binds B1H58_17040 [sapC].
  B1H58_01740 [acrA] binds B1H58_12170 [acrB]/B1H58_01745 [acrB].
  The complex of B1H58_01740 [acrA] + B1H58_12170 [acrB]/B1H58_01745 [acrB] binds B1H58_10505 [tolC].
  B1H58_03015 [lpxA] activates KDO2-lipid A.

## Genes
  B1H58_19590: sensor protein PhoQ [K07637; EC 2.7.13.3]
  B1H58_19585: two-component system response regulator PhoP [K07660]
  B1H58_06880: lipid A phosphoethanolamine transferase [K12975; EC 2.7.8.42]
  B1H58_05075: two-component system sensor histidine kinase BasS [K07643; EC 2.7.13.3]
  B1H58_05070: two-component system response regulator BasR [K07771]
  B1H58_18050: phosphoethanolamine transferase EptA [K03760; EC 2.7.8.43]
  B1H58_17050: peptide ABC transporter substrate-binding protein SapA [K19226]
  B1H58_17045: antimicrobial peptide ABC transporter permease SapB [K19227]
  B1H58_17040: antimicrobial peptide ABC transporter permease SapC [K19228]
  B1H58_17035: peptide ABC transporter ATP-binding protein [K19229]
  B1H58_17030: peptide ABC transporter ATP-binding protein [K19230]
  B1H58_18855: hypothetical protein [K01406; EC 3.4.24.40]
  B1H58_08180: two-component system sensor histidine kinase CpxA [K07640; EC 2.7.13.3]
  B1H58_08185: DNA-binding response regulator [K07662]
  B1H58_12970: N-acetylmuramoyl-L-alanine amidase [K01448; EC 3.5.1.28]
  amiC (B1H58_11360): N-acetylmuramoyl-L-alanine amidase [K01448; EC 3.5.1.28]
  B1H58_09925: N-acetylmuramoyl-L-alanine amidase AmiB [K01448; EC 3.5.1.28]
  B1H58_18140: L,D-transpeptidase [K19236]
  B1H58_03105: serine endoprotease [K04771; EC 3.4.21.107]
  B1H58_07835: protein disulfide oxidoreductase DsbA [K03673; EC 1.8.4.15]
  B1H58_05845: peptidylprolyl isomerase A [K03767; EC 5.2.1.8]
  B1H58_17415: AraC family transcriptional regulator [K13632]
  B1H58_01740: efflux transporter periplasmic adaptor subunit [K03585]
  B1H58_12170: multidrug efflux RND transporter permease [K18138]
  B1H58_01745: multidrug efflux RND transporter permease [K18138]
  B1H58_10505: outer membrane channel protein TolC [K12340]
  B1H58_03015: acyl-[acyl-carrier-protein]--UDP-N-acetylglucosamine O-acyltransferase [K00677; EC 2.3.1.129]
